# Ttll8
Organism: Mus musculus (translated from human by orthology)
Evidence: text mining, prediction, high-throughput screens or automatic expansion of pathway diagrams; not curated as such by hand
Identifier: A4Q9F1
Protein name: Protein monoglycylase TTLL8

Text-mined or predicted regulation:
Transcription factors without a cited paper, each regulates transcription of Ttll8: Ctcf, Egr1, Esr1, Foxa1, Mitf, Stat1, Tfap2c [PAZAR, DoRothEA confidence D]; Mbd2 [ReMap, DoRothEA confidence D]